L-methionine biosynthesis via salvage pathway in Metabacillus lacus

Class: Amino-acid biosynthesis. Proteins placed by automatic annotation (unreviewed entries).

Sub-pathway: S-methyl-5-thio-alpha-D-ribose 1-phosphate from S-methyl-5'-thioadenosine (hydrolase route)
Step 1 of 2: adenosylhomocysteine nucleosidase (EC 3.2.2.9); methylthioadenosine nucleosidase (EC 3.2.2.16). Genes: mtnN (GJU40_04085, A0A7X2IXL8)
  S-methyl-5'-thioadenosine + H2O = 5-(methylsulfanyl)-D-ribose + adenine [RHEA:13617]
  S-adenosyl-L-homocysteine + H2O = S-(5-deoxy-D-ribos-5-yl)-L-homocysteine + adenine [RHEA:17805]
  5'-deoxyadenosine + H2O = 5-deoxy-D-ribose + adenine [RHEA:29859]
Step 2 of 2: S-methyl-5-thioribose kinase (EC 2.7.1.100). Genes: mtnK (GJU40_14260, A0A7X2J0Q8)
  5-(methylsulfanyl)-D-ribose + ATP = 5-(methylsulfanyl)-alpha-D-ribose 1-phosphate + ADP + H(+) [RHEA:22312]

Sub-pathway: L-methionine from S-methyl-5-thio-alpha-D-ribose 1-phosphate
Step 1 of 6: S-methyl-5-thioribose-1-phosphate isomerase (EC 5.3.1.23). Genes: mtnA (GJU40_14255, A0A7X2J0P4)
  5-(methylsulfanyl)-alpha-D-ribose 1-phosphate = 5-(methylsulfanyl)-D-ribulose 1-phosphate [RHEA:19989]
Step 2 of 6: methylthioribulose 1-phosphate dehydratase (EC 4.2.1.109). Genes: mtnB (GJU40_14285, A0A7X2LZT2)
  5-(methylsulfanyl)-D-ribulose 1-phosphate = 5-methylsulfanyl-2,3-dioxopentyl phosphate + H2O [RHEA:15549]
Step 3 of 6: 2,3-diketo-5-methylthiopentyl-1-phosphate enolase (EC 5.3.2.5). Genes: mtnW (GJU40_14275, A0A7X2LZD8)
  5-methylsulfanyl-2,3-dioxopentyl phosphate = 2-hydroxy-5-methylsulfanyl-3-oxopent-1-enyl phosphate [RHEA:18769]
Step 4 of 6: 2-hydroxy-3-keto-5-methylthiopentenyl-1-phosphate phosphatase (EC 3.1.3.87). Genes: mtnX (GJU40_14280, A0A7X2M0L4)
  2-hydroxy-5-methylsulfanyl-3-oxopent-1-enyl phosphate + H2O = 1,2-dihydroxy-5-(methylsulfanyl)pent-1-en-3-one + phosphate [RHEA:14481]
Step 5 of 6: acireductone dioxygenase (Ni(2+)-requiring) (EC 1.13.11.53); acireductone dioxygenase (Fe(2+)-requiring) (EC 1.13.11.54). Genes: mtnD (GJU40_14290, A0A7X2J123)
  1,2-dihydroxy-5-(methylsulfanyl)pent-1-en-3-one + O2 = 3-(methylsulfanyl)propanoate + CO + formate + 2 H(+) [RHEA:14161]
  1,2-dihydroxy-5-(methylsulfanyl)pent-1-en-3-one + O2 = 4-methylsulfanyl-2-oxobutanoate + formate + 2 H(+) [RHEA:24504]
